Organism: Chondrus crispus
Source: MapMan bin assignment (Mercator4 X4, Ensembl Plants 39)

Genes assigned to this bin (1):
- CHC_T00006731001 (hypothetical protein)

MapMan bin: Cell cycle > interphase > DNA replication > preinitiation > CDT1 helicase auxiliary factor
Identifier: 13.2.2.1.3
Parent bin: Cell cycle > interphase > DNA replication > preinitiation
